Organism: Chthonomonas calidirosea T49. Proteins placed by automatic annotation (unreviewed entries).

Sub-pathway: D-ribose 5-phosphate from beta-D-ribopyranose
Step 2 of 2: ribokinase (EC 2.7.1.15). Genes: rbsK (CCALI_01850, S0EYS8)
  D-ribose + ATP = D-ribose 5-phosphate + ADP + H(+) [RHEA:13697]

Pathway: D-ribose degradation (carbohydrate metabolism) in Chthonomonas calidirosea T49.
